MapMan bin: Protein homeostasis > proteolysis > metallopeptidase activities > FtsH endopeptidase activities > FtsH mitochondrial protease complexes > FtsH3/10 matrix-AAA protease heterodimers
Species: Zostera marina
Database: MapMan bin assignment (PLAZA 5.0)
Identifier: 19.4.5.8.1.2
Parent bin: Protein homeostasis > proteolysis > metallopeptidase activities > FtsH endopeptidase activities > FtsH mitochondrial protease complexes
Child terms with annotated genes: Protein homeostasis > proteolysis > metallopeptidase activities > FtsH endopeptidase activities > FtsH mitochondrial protease complexes > FtsH3/10 matrix-AAA protease heterodimers > component Fts3/10 (2); Protein homeostasis > proteolysis > metallopeptidase activities > FtsH endopeptidase activities > FtsH mitochondrial protease complexes > FtsH3/10 matrix-AAA protease heterodimers > component prohibitin (1)

Protein homeostasis > proteolysis > metallopeptidase activities > FtsH endopeptidase activities > FtsH mitochondrial protease complexes > FtsH3/10 matrix-AAA protease heterodimers > component Fts3/10 (2):
- Zosma01g25390
- Zosma04g17750

Protein homeostasis > proteolysis > metallopeptidase activities > FtsH endopeptidase activities > FtsH mitochondrial protease complexes > FtsH3/10 matrix-AAA protease heterodimers > component prohibitin (1):
- Zosma02g06930
